Pathway: Folate transport and metabolism - Sphingomonas paucimobilis
KEGG pathway spau04981
Organism: Sphingomonas paucimobilis (Prokaryotes > Bacteria > Alphaproteobacteria > Sphingomonas)
The steps and any description are KEGG's general ones. This genome's genes are matched to them by orthology.
Class: Organismal Systems > Digestive system

Genes:
* DRN02_005900: 5-formyltetrahydrofolate cyclo-ligase [K01934; EC 6.3.3.2]
* DRN02_010440: dihydrofolate reductase [K00287; EC 1.5.1.3]
* DRN02_000790: serine hydroxymethyltransferase [K00600; EC 2.1.2.1]
* DRN02_004570: serine hydroxymethyltransferase [K00600; EC 2.1.2.1]
* DRN02_011455: serine hydroxymethyltransferase [K00600; EC 2.1.2.1]
* DRN02_010445: thymidylate synthase [K00560; EC 2.1.1.45]
* metH (DRN02_007135): methionine synthase [K00548; EC 2.1.1.13]
* DRN02_007140: 5-methyltetrahydrofolate--homocysteine methyltransferase [K00548; EC 2.1.1.13]
